UMP biosynthesis via de novo pathway in Paenirhodobacter huangdaonensis

Class: Pyrimidine metabolism. Proteins placed by automatic annotation (unreviewed entries).

Sub-pathway: (S)-dihydroorotate from bicarbonate
Step 1 of 3: carbamoyl-phosphate synthase (glutamine-hydrolyzing) (EC 6.3.5.5); glutaminase (EC 3.5.1.2). Genes: carA (EOW66_01330, A0A3S3M2K6)
  hydrogencarbonate + L-glutamine + 2 ATP + H2O = carbamoyl phosphate + L-glutamate + 2 ADP + phosphate + 2 H(+) [RHEA:18633]
  L-glutamine + H2O = L-glutamate + NH4(+) [RHEA:15889]
Step 1 of 3: carbamoyl-phosphate synthase (glutamine-hydrolyzing) (EC 6.3.5.5); carbamoyl-phosphate synthase (ammonia) (EC 6.3.4.16). Genes: carB (EOW66_11470, A0A443LQZ9)
  hydrogencarbonate + L-glutamine + 2 ATP + H2O = carbamoyl phosphate + L-glutamate + 2 ADP + phosphate + 2 H(+) [RHEA:18633]
  hydrogencarbonate + NH4(+) + 2 ATP = carbamoyl phosphate + 2 ADP + phosphate + 2 H(+) [RHEA:18029]
Step 2 of 3: aspartate carbamoyltransferase (EC 2.1.3.2). Genes: pyrB (EOW66_06800, A0A443LW73)
  carbamoyl phosphate + L-aspartate = N-carbamoyl-L-aspartate + phosphate + H(+) [RHEA:20013]
Step 3 of 3: dihydroorotase (EC 3.5.2.3). Genes: pyrC (EOW66_04785, A0A3S3PFZ8)
  (S)-dihydroorotate + H2O = N-carbamoyl-L-aspartate + H(+) [RHEA:24296]

Sub-pathway: orotate from (S)-dihydroorotate (quinone route)
Step 1 of 1: dihydroorotate dehydrogenase (quinone) (EC 1.3.5.2). Genes: EOW66_10165 (A0A443LSH1)
  (S)-dihydroorotate + a quinone = orotate + a quinol [RHEA:30187]

Sub-pathway: UMP from orotate
Step 1 of 2: orotate phosphoribosyltransferase (EC 2.4.2.10). Genes: pyrE (EOW66_04780, A0A3S3LP74)
  orotidine 5'-phosphate + diphosphate = orotate + 5-phospho-alpha-D-ribose 1-diphosphate [RHEA:10380]
Step 2 of 2: orotidine-5'-phosphate decarboxylase (EC 4.1.1.23). Genes: pyrF (EOW66_09195, A0A3S3LN37)
  orotidine 5'-phosphate + H(+) = UMP + CO2 [RHEA:11596]
